Regulon: Bostr.15654s0062 targets
Species: Boechera stricta
Database: PlantRegMap
Method: promoter scan with the factor's binding motif, no further support

Genes with the motif in their promoter (297):
Bostr.0124s0045, Bostr.0124s0054, Bostr.0124s0094, Bostr.0124s0110, Bostr.0556s0221, Bostr.0556s0299, Bostr.0556s0306, Bostr.0556s0341, Bostr.0556s0495, Bostr.0556s0611, Bostr.0556s0691, Bostr.0556s0748, Bostr.0568s0060, Bostr.0568s0061, Bostr.0568s0064, Bostr.0568s0065, Bostr.0568s0219, Bostr.0568s0312, Bostr.0568s0523, Bostr.0568s0538, Bostr.0568s0572, Bostr.0597s0025, Bostr.0597s0143, Bostr.10040s0136, Bostr.10040s0246,
Bostr.10040s0249, Bostr.10040s0321, Bostr.10058s0005, Bostr.10089s0034, Bostr.10199s0035, Bostr.10199s0072, Bostr.10273s0009, Bostr.10273s0022, Bostr.10273s0322, Bostr.10273s0398, Bostr.10273s0488, Bostr.1040s0068, Bostr.1040s0083, Bostr.10689s0010, Bostr.10689s0050, Bostr.11793s0022, Bostr.11793s0023, Bostr.11793s0082, Bostr.12645s0025, Bostr.12659s0352, Bostr.12659s0382, Bostr.12659s0414, Bostr.12722s0026, Bostr.13083s0021, Bostr.13129s0036,
Bostr.13129s0090, Bostr.13129s0145, Bostr.13129s0188, Bostr.13129s0189, Bostr.13158s0236, Bostr.13175s0052, Bostr.13404s0026, Bostr.13671s0151, Bostr.13671s0170, Bostr.1460s0035, Bostr.1460s0145, Bostr.15654s0085, Bostr.15697s0286, Bostr.15697s0466, Bostr.15774s0079, Bostr.15774s0172, Bostr.15774s0199, Bostr.16335s0001, Bostr.16335s0066, Bostr.17016s0021, Bostr.17775s0029, Bostr.18351s0137, Bostr.18351s0202, Bostr.18351s0238, Bostr.18351s0264,
Bostr.18351s0265, Bostr.18351s0301, Bostr.18351s0382, Bostr.18473s0068, Bostr.18473s0131, Bostr.18473s0278, Bostr.19046s0054, Bostr.19424s0002, Bostr.19424s0023, Bostr.19424s0030, Bostr.19424s0166, Bostr.19424s0185, Bostr.19424s0255, Bostr.19424s0270, Bostr.19424s0280, Bostr.19424s0294, Bostr.19424s0406, Bostr.19424s0448, Bostr.19424s0559, Bostr.19424s0598, Bostr.19424s0759, Bostr.19424s0765, Bostr.19424s0774, Bostr.19424s0924, Bostr.19424s0947,
Bostr.19424s1113, Bostr.19424s1151, Bostr.20055s0059, Bostr.20055s0072, Bostr.20129s0319, Bostr.20129s0385, Bostr.20129s0425, Bostr.20129s0524, Bostr.20129s0533, Bostr.2021s0071, Bostr.2021s0082, Bostr.2021s0127, Bostr.20505s0001, Bostr.20505s0045, Bostr.20505s0064, Bostr.20505s0080, Bostr.20505s0085, Bostr.20505s0171, Bostr.20903s0005, Bostr.2128s0058, Bostr.2128s0120, Bostr.2128s0147, Bostr.2128s0148, Bostr.2128s0165, Bostr.2128s0171,
Bostr.21422s0001, Bostr.21554s0010, Bostr.21942s0002, Bostr.22157s0020, Bostr.22157s0039, Bostr.22157s0058, Bostr.22252s0064, Bostr.22252s0085, Bostr.22252s0086, Bostr.22252s0162, Bostr.22252s0163, Bostr.22252s0237, Bostr.22252s0333, Bostr.22252s0337, Bostr.22252s0338, Bostr.22252s0339, Bostr.23794s0148, Bostr.23794s0204, Bostr.23794s0277, Bostr.23794s0286, Bostr.23794s0316, Bostr.23794s0328, Bostr.23794s0383, Bostr.23794s0449, Bostr.23794s0498,
Bostr.23794s0538, Bostr.23794s0547, Bostr.23794s0619, Bostr.23794s0735, Bostr.23794s0738, Bostr.23794s0763, Bostr.2392s0021, Bostr.24340s0019, Bostr.24399s0041, Bostr.24513s0001, Bostr.24513s0086, Bostr.24513s0185, Bostr.25219s0053, Bostr.25219s0147, Bostr.25219s0214, Bostr.25219s0388, Bostr.25219s0516, Bostr.25463s0015, Bostr.25463s0218, Bostr.25463s0261, Bostr.25494s0026, Bostr.25542s0173, Bostr.25570s0019, Bostr.2570s0048, Bostr.2570s0098,
Bostr.2570s0315, Bostr.25993s0102, Bostr.26128s0001, Bostr.26128s0002, Bostr.2618s0049, Bostr.26527s0065, Bostr.26527s0087, Bostr.26527s0176, Bostr.26527s0274, Bostr.26527s0313, Bostr.26675s0317, Bostr.26833s0120, Bostr.26833s0121, Bostr.26833s0133, Bostr.26833s0290, Bostr.26833s0423, Bostr.26833s0581, Bostr.26833s0638, Bostr.26833s0708, Bostr.26854s0001, Bostr.26959s0050, Bostr.26959s0097, Bostr.26959s0151, Bostr.26959s0155, Bostr.26959s0191,
Bostr.26959s0206, Bostr.26959s0207, Bostr.26959s0246, Bostr.26959s0422, Bostr.27991s0038, Bostr.27991s0183, Bostr.27991s0196, Bostr.27991s0210, Bostr.27991s0215, Bostr.28243s0056, Bostr.28625s0021, Bostr.28625s0044, Bostr.28625s0285, Bostr.28625s0286, Bostr.28794s0005, Bostr.2902s0133, Bostr.2902s0134, Bostr.2902s0144, Bostr.2902s0200, Bostr.29044s0054, Bostr.29044s0092, Bostr.29044s0109, Bostr.29223s0075, Bostr.29223s0101, Bostr.29223s0120,
Bostr.29223s0177, Bostr.29246s0028, Bostr.29514s0036, Bostr.29514s0066, Bostr.29827s0185, Bostr.29827s0223, Bostr.29827s0261, Bostr.2983s0225, Bostr.30057s0071, Bostr.30275s0033, Bostr.30275s0085, Bostr.30275s0201, Bostr.30275s0237, Bostr.30275s0370, Bostr.3148s0073, Bostr.3148s0148, Bostr.3279s0022, Bostr.3288s0150, Bostr.3359s0064, Bostr.3359s0123, Bostr.3640s0061, Bostr.3640s0122, Bostr.3640s0142, Bostr.3877s0006, Bostr.5022s0028,
Bostr.5022s0089, Bostr.5325s0044, Bostr.6192s0007, Bostr.6251s0012, Bostr.6251s0072, Bostr.6251s0114, Bostr.6251s0115, Bostr.6773s0008, Bostr.6864s0124, Bostr.6864s0172, Bostr.7128s0050, Bostr.7128s0175, Bostr.7128s0177, Bostr.7128s0178, Bostr.7128s0289, Bostr.7128s0409, Bostr.7128s0471, Bostr.7128s0608, Bostr.7128s0671, Bostr.7199s0006, Bostr.7200s0124, Bostr.7200s0149, Bostr.7305s0029, Bostr.7867s0059, Bostr.7867s0376,
Bostr.7867s0377, Bostr.7867s0396, Bostr.7867s0499, Bostr.7867s0500, Bostr.7867s0725, Bostr.7867s0991, Bostr.7867s1004, Bostr.7867s1034, Bostr.7867s1065, Bostr.7867s1084, Bostr.7867s1268, Bostr.7867s1508, Bostr.7867s1625, Bostr.7867s1626, Bostr.8705s0008, Bostr.8819s0007, Bostr.8819s0017, Bostr.8819s0056, Bostr.9345s0011, Bostr.9345s0026, Bostr.9345s0035, Bostr.9638s0060
